L-leucine biosynthesis in Paracoccus thiocyanatus

Class: Amino-acid biosynthesis. Proteins placed by automatic annotation (unreviewed entries).

Sub-pathway: L-leucine from 3-methyl-2-oxobutanoate
Step 1 of 4: 2-isopropylmalate synthase (EC 2.3.3.13). Genes: leuA (DIE28_08150, A0A3D8PBI5)
  3-methyl-2-oxobutanoate + acetyl-CoA + H2O = (2S)-2-isopropylmalate + CoA + H(+) [RHEA:21524]
Step 2 of 4: 3-isopropylmalate dehydratase (EC 4.2.1.33). Genes: leuD (DIE28_08045, A0A3D8PBL2), leuC (DIE28_08035, A0A3D8PDX8)
  (2R,3S)-3-isopropylmalate = (2S)-2-isopropylmalate [RHEA:32287]
Step 3 of 4: 3-isopropylmalate dehydrogenase (EC 1.1.1.85). Genes: leuB (DIE28_06195, A0A3D8PES9)
  (2R,3S)-3-isopropylmalate + NAD(+) = 4-methyl-2-oxopentanoate + CO2 + NADH [RHEA:32271]
Step 4 of 4: branched-chain-amino-acid transaminase (EC 2.6.1.42). Genes: ilvE (DIE28_10400, A0A3D8PAC8)
  L-isoleucine + 2-oxoglutarate = (S)-3-methyl-2-oxopentanoate + L-glutamate [RHEA:24801]
  L-valine + 2-oxoglutarate = 3-methyl-2-oxobutanoate + L-glutamate [RHEA:24813]
  L-leucine + 2-oxoglutarate = 4-methyl-2-oxopentanoate + L-glutamate [RHEA:18321]
